GDP-alpha-D-mannose biosynthesis in Nestor notabilis

Class: Nucleotide-sugar biosynthesis. Proteins placed by automatic annotation (unreviewed entries).

Sub-pathway: alpha-D-mannose 1-phosphate from D-fructose 6-phosphate
Step 2 of 2: phosphomannomutase (EC 5.4.2.8). Genes: N333_09607 (A0A091RZK1)
  alpha-D-mannose 1-phosphate = D-mannose 6-phosphate [RHEA:11140]
